Archaeosine-tRNA biosynthesis in Halorubrum coriense DSM 10284

Class: tRNA modification. Proteins placed by automatic annotation (unreviewed entries).

Member: tRNA-guanine(15) transglycosylase (EC 2.4.2.48). Genes: tgtA (C464_09587, M0EJC8)
  guanosine(15) in tRNA + 7-cyano-7-carbaguanine = 7-cyano-7-carbaguanosine(15) in tRNA + guanine [RHEA:43164]
Other members. Genes: C464_10368 (M0EI68)
